L-histidine biosynthesis in Hydrogenimonas thermophila

Class: Amino-acid biosynthesis. Proteins placed by automatic annotation (unreviewed entries).

Sub-pathway: L-histidine from 5-phospho-alpha-D-ribose 1-diphosphate
Step 1 of 9: ATP phosphoribosyltransferase (EC 2.4.2.17). Genes: hisG (SAMN05216234_10642, A0A1I5MLX2)
  1-(5-phospho-beta-D-ribosyl)-ATP + diphosphate = 5-phospho-alpha-D-ribose 1-diphosphate + ATP [RHEA:18473]
Step 3 of 9: phosphoribosyl-AMP cyclohydrolase (EC 3.5.4.19); phosphoribosyl-ATP diphosphatase (EC 3.6.1.31). Genes: hisI (SAMN05216234_12718, A0A1I5RJZ7)
  1-(5-phospho-beta-D-ribosyl)-5'-AMP + H2O = 1-(5-phospho-beta-D-ribosyl)-5-[(5-phospho-beta-D-ribosylamino)methylideneamino]imidazole-4-carboxamide [RHEA:20049]
  1-(5-phospho-beta-D-ribosyl)-ATP + H2O = 1-(5-phospho-beta-D-ribosyl)-5'-AMP + diphosphate + H(+) [RHEA:22828]
Step 4 of 9: 1-(5-phosphoribosyl)-5-[(5-phosphoribosylamino)methylideneamino]imidazole-4-carboxamide isomerase (EC 5.3.1.16). Genes: hisA (SAMN05216234_10538, A0A1I5M6Z2)
  1-(5-phospho-beta-D-ribosyl)-5-[(5-phospho-beta-D-ribosylamino)methylideneamino]imidazole-4-carboxamide = 5-[(5-phospho-1-deoxy-D-ribulos-1-ylimino)methylamino]-1-(5-phospho-beta-D-ribosyl)imidazole-4-carboxamide [RHEA:15469]
Step 5 of 9: imidazole glycerol-phosphate synthase (EC 4.3.2.10). Genes: hisF (SAMN05216234_10358, A0A1I5LJK3)
  5-[(5-phospho-1-deoxy-D-ribulos-1-ylimino)methylamino]-1-(5-phospho-beta-D-ribosyl)imidazole-4-carboxamide + L-glutamine = D-erythro-1-(imidazol-4-yl)glycerol 3-phosphate + 5-amino-1-(5-phospho-beta-D-ribosyl)imidazole-4-carboxamide + L-glutamate + H(+) [RHEA:24793]
Step 5 of 9: imidazole glycerol-phosphate synthase (EC 4.3.2.10); glutaminase (EC 3.5.1.2). Genes: hisH (SAMN05216234_10537, A0A1I5M6Y7)
  5-[(5-phospho-1-deoxy-D-ribulos-1-ylimino)methylamino]-1-(5-phospho-beta-D-ribosyl)imidazole-4-carboxamide + L-glutamine = D-erythro-1-(imidazol-4-yl)glycerol 3-phosphate + 5-amino-1-(5-phospho-beta-D-ribosyl)imidazole-4-carboxamide + L-glutamate + H(+) [RHEA:24793]
  L-glutamine + H2O = L-glutamate + NH4(+) [RHEA:15889]
Step 6 of 9: imidazoleglycerol-phosphate dehydratase (EC 4.2.1.19). Genes: hisB (SAMN05216234_11132, A0A1I5NMG2)
  D-erythro-1-(imidazol-4-yl)glycerol 3-phosphate = 3-(imidazol-4-yl)-2-oxopropyl phosphate + H2O [RHEA:11040]
Step 7 of 9: histidinol-phosphate transaminase (EC 2.6.1.9). Genes: hisC (SAMN05216234_11814, A0A1I5Q2Y6)
  L-histidinol phosphate + 2-oxoglutarate = 3-(imidazol-4-yl)-2-oxopropyl phosphate + L-glutamate [RHEA:23744]
Step 8 of 9: histidinol-phosphatase (EC 3.1.3.15). Genes: SAMN05216234_13117 (A0A1I5S6I3)
  L-histidinol phosphate + H2O = L-histidinol + phosphate [RHEA:14465]
Step 9 of 9: histidinol dehydrogenase (EC 1.1.1.23). Genes: hisD (SAMN05216234_10170, A0A1I5KSX9)
  L-histidinol + 2 NAD(+) + H2O = L-histidine + 2 NADH + 3 H(+) [RHEA:20641]
